Peptidoglycan recycling in Streptomyces lavendulae subsp. lavendulae

Class: Cell wall biogenesis. Proteins placed by automatic annotation (unreviewed entries).

Member: anhydro-N-acetylmuramic acid kinase (EC 2.7.1.170). Genes: anmK (SLAV_03680, A0A2K8P7C0)
  1,6-anhydro-N-acetyl-beta-muramate + ATP + H2O = N-acetyl-D-muramate 6-phosphate + ADP + H(+) [RHEA:24952]
